Organism: Debaryomyces fabryi. Proteins placed by automatic annotation (unreviewed entries).

Sub-pathway: glutathione from L-cysteine and L-glutamate
Step 1 of 2: glutamate--cysteine ligase (EC 6.3.2.2). Genes: AC631_04920 (A0A0V1PT51)
  L-cysteine + L-glutamate + ATP = gamma-L-glutamyl-L-cysteine + ADP + phosphate + H(+) [RHEA:13285]
Step 2 of 2: glutathione synthase (EC 6.3.2.3). Genes: AC631_01038 (A0A0V1Q444)
  gamma-L-glutamyl-L-cysteine + glycine + ATP = glutathione + ADP + phosphate + H(+) [RHEA:13557]

Pathway: glutathione biosynthesis (sulfur metabolism) in Debaryomyces fabryi.
